Pathway: beta-Lactam resistance - Nocardioides jishulii
KEGG pathway noi01501
Organism: Nocardioides jishulii (Prokaryotes > Bacteria > Actinomycetota > Nocardioides)
Genes are placed on KEGG's reference pathway by orthology. The organism may not use every step.
Only part of this genome's gene assignments is listed here.
Class: Human Diseases > Drug resistance: antimicrobial

The beta-lactam antibiotics are the most widely used group of antibiotics, which exert their effect by interfering with the structural crosslinking of peptidoglycans in bacterial cell walls. Over the past decades, a rapid increase in the number of beta-lactam-resistant clinical isolates is observed. Bacterial resistance to beta-lactam antibiotics can be achieved by any of the following strategies: producing inactivating enzymes called beta-lactamases, altering the beta-lactam targets of penicillin-binding proteins (PBPs), reducing transport of beta-lactams into the periplasmic space via changes in porins, and using the mechanisms for exclusion of beta-lactams by way of efflux pumps. Resistance may result from intrinsic properties of organisms, through gene mutations, and through plasmid- and transposon-specified genes.

[Interactions and regulation (reference wiring, genes placed by orthology)]
* beta-Lactam antibiotics inhibits mrdA and FCL41_06265 [ftsI].

[Genes]
* FCL41_06265: penicillin-binding protein 2 [K03587; EC 3.4.16.4]
* mrdA (FCL41_04840): penicillin-binding protein 2 [K05515; EC 3.4.16.4]
